# Pyrimidine metabolism - Sinorhizobium kummerowiae
KEGG pathway skm00240
Organism: Sinorhizobium kummerowiae (Prokaryotes > Bacteria > Alphaproteobacteria > Sinorhizobium)
Projected from a reference pathway through KEGG orthologs, so not all of it need apply to this organism.
Class: Metabolism > Nucleotide metabolism

[Pyrimidine degradation, uracil => beta-alanine, thymine => 3-aminoisobutanoate (module M00046, complete in this genome)]
(1) Uracil <=> 5,6-Dihydrouracil. 5,6-Dihydrouracil + NAD+ <=> Uracil + NADH + H+ (R00977, EC 1.3.1.1). Catalysed by dihydropyrimidine dehydrogenase (NAD+) subunit PreT: PZL22_002780; dihydropyrimidine dehydrogenase (NAD+) subunit PreA: preA (PZL22_002781).
(2) 5,6-Dihydrouracil <=> 3-Ureidopropionate. 5,6-Dihydrouracil + H2O <=> 3-Ureidopropionate (R02269, EC 3.5.2.2). Catalysed by dihydropyrimidinase: hydA (PZL22_002787).
(3) 3-Ureidopropionate => beta-Alanine. 3-Ureidopropionate + H2O <=> beta-Alanine + CO2 + Ammonia (R00905, EC 3.5.1.6). Catalysed by beta-ureidopropionase / N-carbamoyl-L-amino-acid hydrolase: PZL22_000481, PZL22_002786.
(4) New starting compound: Thymine <=> (R)-5,6-Dihydrothymine. (R)-5,6-Dihydrothymine + NAD+ <=> Thymine + NADH + H+ (R11026, EC 1.3.1.1). Catalysed by dihydropyrimidine dehydrogenase (NAD+) subunit PreT: PZL22_002780; dihydropyrimidine dehydrogenase (NAD+) subunit PreA: preA.
(5) (R)-5,6-Dihydrothymine <=> (R)-3-Ureidoisobutyrate. (R)-5,6-Dihydrothymine + H2O <=> (R)-3-Ureidoisobutyrate (R03055, EC 3.5.2.2). Catalysed by dihydropyrimidinase: hydA.
(6) (R)-3-Ureidoisobutyrate => (R)-3-Amino-2-methylpropanoate. (R)-3-Ureidoisobutyrate + H2O <=> (R)-3-Amino-2-methylpropanoate + CO2 + Ammonia (R04666, EC 3.5.1.6). Catalysed by beta-ureidopropionase / N-carbamoyl-L-amino-acid hydrolase: PZL22_000481, PZL22_002786.

[Pyrimidine ribonucleotide biosynthesis, UMP => UDP/UTP,CDP/CTP (module M00052, complete in this genome)]
(1) UMP <=> UDP. ATP + UMP <=> ADP + UDP (R00158, EC 2.7.4.22). Catalysed by uridylate kinase: pyrH (PZL22_001659).
(2) UDP <=> UTP. ATP + UDP <=> ADP + UTP (R00156, EC 2.7.4.6). Catalysed by nucleoside-diphosphate kinase: ndk (PZL22_004782).
(3) UTP => CTP. ATP + UTP + Ammonia <=> ADP + Orthophosphate + CTP (R00571, EC 6.3.4.2). Catalysed by CTP synthase: PZL22_001600. Alternatively: ATP + UTP + L-Glutamine + H2O <=> ADP + Orthophosphate + CTP + L-Glutamate (R00573, EC 6.3.4.2). Catalysed by CTP synthase: PZL22_001600.
(4) CTP <=> CDP. ATP + CDP <=> ADP + CTP (R00570, EC 2.7.4.6). Catalysed by nucleoside-diphosphate kinase: ndk.

[De novo pyrimidine biosynthesis, glutamine (+ PRPP) => UMP (module M00051, partly present)]
(1) L-Glutamine => Carbamoyl phosphate. 2 ATP + L-Glutamine + HCO3- + H2O <=> 2 ADP + Orthophosphate + L-Glutamate + Carbamoyl phosphate (R00575, EC 6.3.5.5). Catalysed by carbamoyl-phosphate synthase large subunit: PZL22_001399, carB (PZL22_001738); carbamoyl-phosphate synthase small subunit: carA (PZL22_002652).
(2) Carbamoyl phosphate => N-Carbamoyl-L-aspartate. Carbamoyl phosphate + L-Aspartate <=> Orthophosphate + N-Carbamoyl-L-aspartate (R01397, EC 2.1.3.2). Catalysed by aspartate carbamoyltransferase catalytic subunit: PZL22_001462.
(3) N-Carbamoyl-L-aspartate <=> (S)-Dihydroorotate. (S)-Dihydroorotate + H2O <=> N-Carbamoyl-L-aspartate (R01993, EC 3.5.2.3). Catalysed by dihydroorotase: PZL22_001461, pyrC (PZL22_004097).
(4) (S)-Dihydroorotate <=> Orotate. (S)-Dihydroorotate + Quinone <=> Orotate + Hydroquinone (R01868, EC 1.3.5.2). Catalysed by dihydroorotate dehydrogenase: PZL22_004153.
(5) Orotate + 5-Phospho-alpha-D-ribose 1-diphosphate <=> Orotidine 5'-phosphate. Orotidine 5'-phosphate + Diphosphate <=> Orotate + 5-Phospho-alpha-D-ribose 1-diphosphate (R01870, EC 2.4.2.10). Catalysed by orotate phosphoribosyltransferase: PZL22_004098.
(6) Orotidine 5'-phosphate => UMP. Orotidine 5'-phosphate <=> UMP + CO2 (R00965, EC 4.1.1.23). Catalysed by orotidine-5'-phosphate decarboxylase: pyrF (PZL22_003948).

[Pyrimidine deoxyribonucleotide biosynthesis, UDP => dTTP (module M00938, partly present)]
(1) UDP => dUDP. dUDP + Thioredoxin disulfide + H2O <=> Thioredoxin + UDP (R02018, EC 1.17.4.1). Catalysed by ribonucleoside-diphosphate reductase alpha chain: PZL22_001717.
(2) dUDP <=> dUTP. ATP + dUDP <=> ADP + dUTP (R02331, EC 2.7.4.6). Catalysed by nucleoside-diphosphate kinase: ndk.
(3) dUTP => dUMP. dUTP + H2O <=> dUMP + Diphosphate (R02100, EC 3.6.1.23). Catalysed by dUTP diphosphatase: dut (PZL22_003962).
(4) dUMP => dTMP. dUMP + 5,10-Methylenetetrahydrofolate <=> Dihydrofolate + dTMP (R02101, EC 2.1.1.45). Catalysed by thymidylate synthase: PZL22_002461.
(5) dTMP => dTDP. ATP + dTMP <=> ADP + dTDP (R02094, EC 2.7.4.9). Catalysed by dTMP kinase: tmk (PZL22_001769).
(6) dTDP <=> dTTP. ATP + dTDP <=> ADP + dTTP (R02093, EC 2.7.4.6). Catalysed by nucleoside-diphosphate kinase: ndk.

[Deoxyribonucleotide biosynthesis, ADP/GDP/CDP/UDP => dATP/dGTP/dCTP/dUTP (module M00053, partly present)]
(1) ADP => dADP. dADP + Thioredoxin disulfide + H2O <=> Thioredoxin + ADP (R02017, EC 1.17.4.1). Catalysed by ribonucleoside-diphosphate reductase alpha chain: PZL22_001717.
(2) dADP => dATP. ATP + dADP <=> ADP + dATP (R01137, EC 2.7.4.6). Catalysed by nucleoside-diphosphate kinase: ndk.
(3) New starting compound: GDP => dGDP. dGDP + Thioredoxin disulfide + H2O <=> GDP + Thioredoxin (R02019, EC 1.17.4.1). Catalysed by ribonucleoside-diphosphate reductase alpha chain: PZL22_001717.
(4) dGDP => dGTP. ATP + dGDP <=> ADP + dGTP (R01857, EC 2.7.4.6). Catalysed by nucleoside-diphosphate kinase: ndk.
(5) New starting compound: CDP => dCDP. dCDP + Thioredoxin disulfide + H2O <=> Thioredoxin + CDP (R02024, EC 1.17.4.1). Catalysed by ribonucleoside-diphosphate reductase alpha chain: PZL22_001717.
(6) dCDP <=> dCTP. ATP + dCDP <=> ADP + dCTP (R02326, EC 2.7.4.6). Catalysed by nucleoside-diphosphate kinase: ndk.
(7) New starting compound: UDP => dUDP. Reaction R02018 (PZL22_001717), as in step 1 of module M00938.
(8) dUDP <=> dUTP. Reaction R02331 (ndk), as in step 2 of module M00938.

[Further reactions]
* Uracil => UMP. UMP + Diphosphate <=> Uracil + 5-Phospho-alpha-D-ribose 1-diphosphate (R00966, EC 2.4.2.9). Catalysed by uracil phosphoribosyltransferase: upp (PZL22_003746).
* UMP => Uridine. UMP + H2O <=> Uridine + Orthophosphate (R00963, EC 3.1.3.5). Catalysed by 5'/3'-nucleotidase: surE (PZL22_001694); 5'-nucleotidase / UDP-sugar diphosphatase: PZL22_003106.
* Uracil <=> Pseudouridine 5'-phosphate. Uracil + D-Ribose 5-phosphate <=> Pseudouridine 5'-phosphate + H2O (R01055, EC 4.2.1.70). Catalysed by pseudouridylate synthase: PZL22_002054.
* dUMP => dUDP. ATP + dUMP <=> ADP + dUDP (R02098, EC 2.7.4.9). Catalysed by dTMP kinase: tmk.
* dUMP => Deoxyuridine. dUMP + H2O <=> Deoxyuridine + Orthophosphate (R02102, EC 3.1.3.5, 3.1.3.89). Catalysed by 5'/3'-nucleotidase: surE; 5'-nucleotidase: PZL22_004721; 5'-nucleotidase / UDP-sugar diphosphatase: PZL22_003106.
* Deoxyuridine => dUMP. ATP + Deoxyuridine <=> ADP + dUMP (R02099, EC 2.7.1.21). Catalysed by thymidine kinase: PZL22_002729.
* Deoxyuridine <=> Uracil. Deoxyuridine + Orthophosphate <=> Uracil + 2-Deoxy-D-ribose 1-phosphate (R02484, EC 2.4.2.4). Catalysed by thymidine phosphorylase: deoA (PZL22_003745).
* dTMP => Thymidine. dTMP + H2O <=> Thymidine + Orthophosphate (R01569, EC 3.1.3.5, 3.1.3.89). Catalysed by 5'/3'-nucleotidase: surE; 5'-nucleotidase: PZL22_004721; 5'-nucleotidase / UDP-sugar diphosphatase: PZL22_003106.
* Thymidine => dTMP. ATP + Thymidine <=> ADP + dTMP (R01567, EC 2.7.1.21). Catalysed by thymidine kinase: PZL22_002729.
* Thymidine <=> Thymine + 2-Deoxy-D-ribose 1-phosphate. Thymidine + Orthophosphate <=> Thymine + 2-Deoxy-D-ribose 1-phosphate (R01570, EC 2.4.2.4). Catalysed by thymidine phosphorylase: deoA.
* dTTP => dTMP. dTTP + H2O <=> dTMP + Diphosphate (R11323, EC 3.6.1.9, 3.6.1.-). Catalysed by nucleoside triphosphate diphosphatase: mazG (PZL22_001627); nucleoside triphosphate pyrophosphatase: PZL22_003612, PZL22_004202.
* UTP => UMP. UTP + H2O <=> UMP + Diphosphate (R00662, EC 3.6.1.9, 3.6.1.-). Catalysed by nucleoside triphosphate diphosphatase: mazG; nucleoside triphosphate pyrophosphatase: PZL22_003612, PZL22_004202.
* CTP => CMP. CTP + H2O <=> CMP + Diphosphate (R00515, EC 3.6.1.9, 3.6.1.-). Catalysed by nucleoside triphosphate diphosphatase: mazG; nucleoside triphosphate pyrophosphatase: PZL22_003612, PZL22_004202.
* Cytosine => Uracil. Cytosine + H2O <=> Uracil + Ammonia (R00974, EC 3.5.4.1). Catalysed by cytosine/creatinine deaminase: PZL22_000905, PZL22_005623.
* CMP => Cytidine. CMP + H2O <=> Cytidine + Orthophosphate (R00511, EC 3.1.3.5). Catalysed by 5'/3'-nucleotidase: surE; 5'-nucleotidase / UDP-sugar diphosphatase: PZL22_003106.
* CMP <=> CDP. ATP + CMP <=> ADP + CDP (R00512, EC 2.7.4.25). Catalysed by CMP/dCMP kinase: cmk (PZL22_003871).
* dCMP => Deoxycytidine. dCMP + H2O <=> Deoxycytidine + Orthophosphate (R01664, EC 3.1.3.5, 3.1.3.89). Catalysed by 5'/3'-nucleotidase: surE; 5'-nucleotidase: PZL22_004721; 5'-nucleotidase / UDP-sugar diphosphatase: PZL22_003106.
* dCMP <=> dCDP. ATP + dCMP <=> ADP + dCDP (R01665, EC 2.7.4.25). Catalysed by CMP/dCMP kinase: cmk.
* 2'-Deoxy-5-hydroxymethylcytidine-5'-diphosphate => 2'-Deoxy-5-hydroxymethylcytidine-5'-triphosphate. 2'-Deoxy-5-hydroxymethylcytidine-5'-diphosphate + ATP <=> 2'-Deoxy-5-hydroxymethylcytidine-5'-triphosphate + ADP (R00139, EC 2.7.4.6). Catalysed by nucleoside-diphosphate kinase: ndk.
* Deoxycytidine => Deoxyuridine. Deoxycytidine + H2O <=> Deoxyuridine + Ammonia (R02485, EC 3.5.4.5). Catalysed by cytidine deaminase: PZL22_003743.
* dCTP => dUTP. dCTP + H2O <=> dUTP + Ammonia (R02325, EC 3.5.4.13). Catalysed by dCTP deaminase: PZL22_004127.
* Cytidine => Uridine. Cytidine + H2O <=> Uridine + Ammonia (R01878, EC 3.5.4.5). Catalysed by cytidine deaminase: PZL22_003743.
* 5-Methylcytosine => Thymine. 5-Methylcytosine + H2O <=> Thymine + Ammonia (R01411, EC 3.5.4.1). Catalysed by cytosine/creatinine deaminase: PZL22_000905, PZL22_005623.
* 2',3'-Cyclic UMP => 3'-UMP. 2',3'-Cyclic UMP + H2O <=> 3'-UMP (R03538, EC 3.1.4.16). Catalysed by 2',3'-cyclic-nucleotide 2'-phosphodiesterase / 3'-nucleotidase: PZL22_001797; 2',3'-cyclic-nucleotide 2'-phosphodiesterase: PZL22_003060.
* 3'-UMP => Uridine. 3'-UMP + H2O <=> Uridine + Orthophosphate (R01877, EC 3.1.3.6). Catalysed by 2',3'-cyclic-nucleotide 2'-phosphodiesterase / 3'-nucleotidase: PZL22_001797; 5'/3'-nucleotidase: surE.
* 2',3'-Cyclic CMP => 3'-CMP. 2',3'-Cyclic CMP + H2O <=> 3'-CMP (R03929, EC 3.1.4.16). Catalysed by 2',3'-cyclic-nucleotide 2'-phosphodiesterase / 3'-nucleotidase: PZL22_001797; 2',3'-cyclic-nucleotide 2'-phosphodiesterase: PZL22_003060.
* 3'-CMP => Cytidine. 3'-CMP + H2O <=> Cytidine + Orthophosphate (R02370, EC 3.1.3.6). Catalysed by 2',3'-cyclic-nucleotide 2'-phosphodiesterase / 3'-nucleotidase: PZL22_001797; 5'/3'-nucleotidase: surE.

[Compounds on the reference map, across all species]
UDP; DNA; RNA; CMP; CTP; L-Glutamine; UTP; Urea; beta-Alanine; UMP; Uracil; CDP; 5-Phospho-alpha-D-ribose 1-diphosphate; Carbamoyl phosphate; Thymine; Thymidine; 3-Oxopropanoate; dCMP; Orotate; Uridine; (S)-Dihydroorotate; dTDP; dTMP; dUMP; Cytosine; Malonate; 5,6-Dihydrouracil; N-Carbamoyl-L-aspartate; dCTP; dTTP; dUTP; Cytidine; Deoxyuridine; 2-Deoxy-D-ribose 1-phosphate; dCDP; Barbiturate; Deoxycytidine; 3',5'-Cyclic CMP; 3-Hydroxypropanoate; Orotidine 5'-phosphate; Pseudouridine 5'-phosphate; (R)-3-Amino-2-methylpropanoate; dUDP; 3'-UMP; Carbamate; Pseudouridine; Methylmalonate; 2',3'-Cyclic CMP; 2',3'-Cyclic UMP; 5-Methylcytosine; 3-Ureidopropionate; 5-Hydroxymethyldeoxycytidylate; 5-Methylbarbiturate; 3'-CMP; P1,P4-Bis(5'-uridyl) tetraphosphate; 2'-Deoxy-5-hydroxymethylcytidine-5'-diphosphate; 2'-Deoxy-5-hydroxymethylcytidine-5'-triphosphate; 3-Oxo-3-ureidopropanoate; (Z)-3-Ureidoacrylate peracid; (Z)-3-Peroxyaminoacrylate; Aminoacrylate; Ureidoacrylate; 3-Oxo-3-ureidoisobutyrate; (R)-5,6-Dihydrothymine; (R)-3-Ureidoisobutyrate; 3',5'-Cyclic UMP

[Modules complete in this genome]
* Pyrimidine degradation, uracil => beta-alanine, thymine => 3-aminoisobutanoate (M00046)
* Pyrimidine ribonucleotide biosynthesis, UMP => UDP/UTP,CDP/CTP (M00052)

[Related pathways]
* Pentose phosphate pathway; Arginine biosynthesis; Alanine, aspartate and glutamate metabolism; Valine, leucine and isoleucine degradation; beta-Alanine metabolism
